Path2Models BMID000000141432: Methane metabolism
Organism: Cyanidioschyzon merolae strain 10D
19 reactions and 37 genes.
The model assigns no subsystems; reactions are grouped by the KEGG pathway of their KEGG reaction, so a group may be only a fragment of its pathway. Arrows are two-way because the pipeline did not curate directions.

1. D-fructose-1,6-bisphosphate D-glyceraldehyde-3-phosphate-lyase (glycerone-phosphate-forming) (MNXR2184_i), EC 4.1.2.13
   D-fructofuranose 1,6-bisphosphate(4-) <-> D-glyceraldehyde 3-phosphate + glycerone phosphate  (intracellular)
   Genes: CYME_CME145C [CME145C] or CYME_CMI049C [CMI049C]
   KEGG R01068, R01070

2. ATP:D-fructose-6-phosphate 1-phosphotransferase (MNXR39694_i), EC 2.7.1.11
   H(+) + D-fructofuranose 1,6-bisphosphate(4-) + ADP <-> ATP + beta-D-fructofuranose 6-phosphate(2-)  (intracellular)
   Genes: CYME_CMI162C [CMI162C] or CYME_CMM196C [CMM196C] or CYME_CMD041C [CMD041C] or CYME_CMO245C [CMO245C] or CYME_CMP129C [CMP129C]
   KEGG R00756, R04779

3. D-Fructose-1,6-bisphosphate 1-phosphohydrolase (MNXR39683_i), EC 3.1.3.11
   H2O + D-fructofuranose 1,6-bisphosphate(4-) <-> beta-D-fructofuranose 6-phosphate(2-) + phosphate  (intracellular)
   Genes: CYME_CMD041C [CMD041C] or CYME_CMO245C [CMO245C] or CYME_CMP129C [CMP129C] or CYME_CMI162C [CMI162C] or CYME_CMM196C [CMM196C]
   KEGG R00762, R04780

4. Acetate:CoA ligase (AMP-forming) (MNXR453_i), EC 6.2.1.1
   diphosphate(3-) + AMP + acetyl-CoA(4-) <-> CoA + acetate + ATP  (intracellular)
   Genes: CYME_CMK098C [CMK098C]
   KEGG R00235

5. (S)-malate:NAD+ oxidoreductase (MNXR3464_i), EC 1.1.1.299, 1.1.1.37, 1.1.1.38
   H(+) + NADH(2-) + oxaloacetate <-> NAD(+) + (S)-malate  (intracellular)
   Genes: CYME_CMP193C [CMP193C] or CYME_CMT611C [CMT611C]
   KEGG R00342

6. 3-Phospho-D-glycerate:NAD+ 2-oxidoreductase (MNXR4184_i), EC 1.1.1.95
   H(+) + NADH(2-) + 3-phospho-hydroxypyruvate <-> 3-phospho-D-glycerate + NAD(+)  (intracellular)
   Genes: CYME_CMC149C [CMC149C]
   KEGG R01513

7. 2-Phospho-D-glycerate 2,3-phosphomutase (MNXR4195_i), EC 5.4.2.1, 5.4.2.4
   3-phospho-D-glycerate <-> 2-phospho-D-glycerate  (intracellular)
   Genes: CYME_CMA037C [CMA037C] or CYME_CMK188C [CMK188C]
   KEGG R01518

8. 2-phospho-D-glycerate hydro-lyase (phosphoenolpyruvate-forming) (MNXR1898_i), EC 4.2.1.11
   H2O + phosphoenolpyruvate <-> 2-phospho-D-glycerate  (intracellular)
   Genes: CYME_CMK131C [CMK131C]
   KEGG R00658

9. D-Glycerate:NAD+ 2-oxidoreductase (MNXR2769_i), EC 1.1.1.26, 1.1.1.29, 1.1.1.79, 1.1.1.81
   H(+) + NADH(2-) + 3-hydroxypyruvate <-> D-glycerate + NAD(+)  (intracellular)
   Genes: CYME_CMS425C [CMS425C]
   KEGG R01388

10. methanol:NAD+ oxidoreductase (MNXR640_i), EC 1.1.1.244
   H(+) + NADH(2-) + formaldehyde <-> methanol + NAD(+)  (intracellular)
   Genes: CYME_CMI050C [CMI050C]
   KEGG R00605

11. Methanol:oxygen oxidereductase (MNXR10335_i), EC 1.1.3.13
   hydrogen peroxide + formaldehyde <-> methanol + dioxygen  (intracellular)
   Genes: CYME_CMI050C [CMI050C]
   KEGG R00608

12. methanol:ferricytochrome-c oxidoreductase (MNXR14745_i), EC 1.1.2.7
   2 H(+) + 2 ferrocytochrome c + formaldehyde <-> methanol + 2 ferricytochrome c  (intracellular)
   Genes: CYME_CMI050C [CMI050C]
   KEGG R01146

13. 3-Phosphoserine:2-oxoglutarate aminotransferase (MNXR32268_i), EC 2.6.1.52
   2-oxoglutarate + O-phospho-L-serine <-> 3-phospho-hydroxypyruvate + L-glutamate  (intracellular)
   Genes: CYME_CMT252C [CMT252C]
   KEGG R04173

14. phosphate:oxaloacetate carboxy-lyase (adding phosphate;phosphoenolpyruvate-forming) (MNXR4381_i), EC 4.1.1.31
   H(+) + oxaloacetate + phosphate <-> CO(2) + H2O + phosphoenolpyruvate  (intracellular)
   Genes: CYME_CME095C [CME095C] or CMN285C
   KEGG R00345

15. pyruvate:ferredoxin 2-oxidoreductase (CoA-acetylating) (MNXR56605_i), EC 1.2.7.-, 1.2.7.1
   H(+) + CO(2) + reduced ferredoxin + acetyl-CoA(4-) <-> CoA + oxidized ferredoxin + pyruvate  (intracellular)
   Genes: CYME_CMI273C [CMI273C] or CYME_CMM299C [CMM299C] or CYME_CMN017C [CMN017C] or CYME_CMN233C [CMN233C] or CYME_CMQ234C [CMQ234C] or CYME_CMS327C [CMS327C] or CYME_CMT256C [CMT256C]
   KEGG R01196

16. ATP:pyruvate,water phosphotransferase (MNXR4414_i), EC 2.7.9.2
   H2O + pyruvate + ATP <-> 2 H(+) + AMP + phosphoenolpyruvate + phosphate  (intracellular)
   Genes: CYME_CMF012C [CMF012C] or CYME_CMA030C [CMA030C] or CYME_CMC021C [CMC021C] or CYME_CMK041C [CMK041C] or CYME_CMP260C [CMP260C]
   KEGG R00199

17. Hydrogen:Coenzyme F420 oxidoreductase (MNXR55332_i), EC 1.12.98.1
   H(+) + reduced coenzyme F420 <-> H(+) + coenzyme gamma-F420-2(4-) + H2  (intracellular)
   Genes: CYME_CMJ076C [CMJ076C]
   KEGG R03025

18. L-Serine:glyoxylate aminotransferase (MNXR5465_i), EC 2.6.1.45
   L-serine + glyoxylate <-> glycine + 3-hydroxypyruvate  (intracellular)
   Genes: CYME_CMS429C [CMS429C] or CYME_CMI091C [CMI091C] or CYME_CMN332C [CMN332C] or CYME_CMO142C [CMO142C]
   KEGG R00588

19. 5,10-Methylenetetrahydrofolate:glycine hydroxymethyltransferase (MNXR2619_i), EC 2.1.2.1
   (6R)-5,10-methylenetetrahydrofolate + H2O + glycine <-> L-serine + (6S)-5,6,7,8-tetrahydrofolate  (intracellular)
   Genes: CYME_CMI091C [CMI091C] or CYME_CMN332C [CMN332C] or CYME_CMO142C [CMO142C] or CYME_CMG086C [CMG086C]
   KEGG R00945

Genes: CYME_CME145C, CYME_CMI049C, CYME_CMK131C, CYME_CMA037C, CYME_CMK188C, CYME_CMI162C, CYME_CMM196C, CYME_CMD041C, CYME_CMO245C, CYME_CMP129C, CYME_CMK098C, CYME_CMP193C, CYME_CMT611C, CYME_CMS429C, CYME_CMI091C, CYME_CMN332C, CYME_CMO142C, CYME_CMC149C, CYME_CMS425C, CYME_CMT252C, CYME_CMG086C, CYME_CME095C, CMN285C, CYME_CMF012C, CYME_CMA030C, CYME_CMC021C, CYME_CMK041C, CYME_CMP260C, CYME_CMI050C, CYME_CMI273C, CYME_CMM299C, CYME_CMN017C, CYME_CMN233C, CYME_CMQ234C, CYME_CMS327C, CYME_CMT256C, CYME_CMJ076C